Organism: Brooklawnia sp. SH051, genome GCF_030297015.1 (Actinomycetota); 4 of 8 orthologous groups of one pathway present.

- PlsC, 1-acyl-sn-glycerol-3-phosphate acyltransferase (COG0204; EC 2.3.1.51): QUE25_RS02760 (WP_286267343.1, 292 aa), QUE25_RS02765 (WP_286267345.1, 265 aa), QUE25_RS11890 (WP_286265250.1, 214 aa), QUE25_RS13170 (WP_286265753.1, 262 aa)
  a 1-acyl-sn-glycero-3-phosphate + an acyl-CoA = a 1,2-diacyl-sn-glycero-3-phosphate + CoA
- CdsA, CDP-diglyceride synthetase (COG0575; EC 2.7.7.41): QUE25_RS02220 (WP_286267157.1, 297 aa)
  a 1,2-diacyl-sn-glycero-3-phosphate + CTP + H(+) = a CDP-1,2-diacyl-sn-glycerol + diphosphate
- Cls, Phosphatidylserine/phosphatidylglycerophosphate/cardiolipin synthase (COG1502; EC 2.7.8.8): QUE25_RS02905 (WP_286267400.1, 493 aa), QUE25_RS04235 (WP_286267884.1, 547 aa)
  a CDP-1,2-diacyl-sn-glycerol + L-serine = a 1,2-diacyl-sn-glycero-3-phospho-L-serine + CMP + H(+)
- PgsA, Phosphatidylglycerophosphate synthase (COG0558; EC 2.7.8.5): QUE25_RS00605 (WP_286268455.1, 209 aa), QUE25_RS00620 (WP_286266578.1, 207 aa), QUE25_RS13195 (WP_286265763.1, 229 aa)
  a CDP-1,2-diacyl-sn-glycerol + sn-glycerol 3-phosphate = a 1,2-diacyl-sn-glycero-3-phospho-(1'-sn-glycero-3'-phosphate) + CMP + H(+)
Not found in this genome: PlsB (COG2937), Psd (COG0688), PgpA (COG1267), PgpB (COG0671)

Pathway or system: Phospholipid biosynthesis.
